One subsystem of EMBL GEMs Desulfotomaculum thermosubterraneum DSM 16057, a genome-scale metabolic model of Desulfotomaculum thermosubterraneum DSM 16057: 5 reactions and 11 genes.
The model file names no subsystems; reactions are grouped by the subsystem or pathway that their identifiers have in BiGG, VMH, KEGG or MetaCyc, so a group may be only a fragment of its pathway.

1. Glutamine synthetase, EC 6.3.1.2
   ATP + L-Glutamate + Ammonium -> ADP + L-Glutamine + H+ + Phosphate  (cytosol)
   Genes: WP_072870268.1

2. Glutamate synthase  NADH2, EC 1.4.1.14
   2-Oxoglutarate + L-Glutamine + H+ + NADH -> 2 L-Glutamate + NAD+  (cytosol)
   Genes: WP_072870270.1 and WP_072870271.1 and WP_072870273.1 and WP_072870275.1 and WP_072870276.1

3. Glutamate Decarboxylase, EC 4.1.1.15
   L-Glutamate + H+ -> 4-Aminobutanoate + CO2  (cytosol)
   Genes: WP_072870898.1

4. Glutamate dehydrogenase  NAD, EC 1.4.1.4
   L-Glutamate + H2O + NAD+ -> 2-Oxoglutarate + H+ + NADH + Ammonium  (cytosol)
   Genes: WP_072870436.1 or WP_072871176.1

5. Glutamate synthase (NADPH), EC 1.4.1.13
   2-Oxoglutarate + L-Glutamine + H+ + NADPH -> 2 L-Glutamate + NADP+  (cytosol)
   Genes: (WP_072870275.1 and WP_072870300.1) or (WP_072870275.1 and WP_084061960.1)

Subsystem: Glutamate metabolism